# Toll and Imd signaling pathway - Sander lucioperca (pikeperch)
KEGG pathway sluc04624
Organism: Sander lucioperca (pikeperch) (Eukaryotes > Animals > Fishes > other Teleostei)
Projected from a reference pathway through KEGG orthologs, so not all of it need apply to this organism.
Class: Organismal Systems > Immune system

[Interactions and regulation (reference wiring, genes placed by orthology)]
irak4 binds myd88 and irak1.
irak1 activates nfkbiab/116041969 [NFKBIA] by phosphorylation.
nfkbiab/116041969 [NFKBIA] binds rel.
fbxw11a activates nfkbiab/116041969 [NFKBIA] by ubiquitination.
duox activates Hydrogen peroxide.
mapk12a group (mapk12a, mapk14a, mapk13, mapk11, mapk14b, zgc:171775, 116054783 [P38]) activates atf2 by phosphorylation.
ube2d4/116057347 [UBE2D] binds ube2v1/ube2v2/116043616 [UBE2V] and birc2/116056492 [BIRC2_3].
ube2v1/ube2v2/116043616 [UBE2V] binds ube2nb/ube2na.
birc2/116056492 [BIRC2_3] binds ube2nb/ube2na.
birc2/116056492 [BIRC2_3] binds casp10/casp8/116055058 [CASP8] (ubiquitination).
casp10/casp8/116055058 [CASP8] binds fadd.
map3k7/116065811 [MAP3K7] activates map2k7 by phosphorylation.
map3k7/116065811 [MAP3K7] binds tab2.
map2k7 activates mapk8b group (mapk8b, mapk8a, mapk10, mapk9) by phosphorylation.
ikbkb activates nfkb1 by phosphorylation.
faf1 inhibits nfkb1.

[Genes]
116042871: peptidoglycan recognition protein [K01446]
pglyrp5 (116043884): peptidoglycan recognition protein [K01446]
pglyrp6 (116046742): peptidoglycan recognition protein [K01446]
fadd (116045235): protein FADD [K02373]
nfkb1 (116058049): nuclear factor NF-kappa-B p105 subunit [K02580]
fbxw11a (116052496): F-box\/WD repeat-containing protein 11a isoform X1 [K03362]
casp10 (116048004): caspase-8 isoform X1 [K04398; EC 3.4.22.61]
116055058: caspase 8 [K04398; EC 3.4.22.61]
casp8 (116055079): caspase-8 [K04398; EC 3.4.22.61]
tab2 (116040322): TGF-beta-activated kinase 1 and MAP3K7-binding protein 2 isoform X1 [K04404]
map3k7 (116040316): mitogen-activated protein kinase kinase kinase 7 isoform X1 [K04427; EC 2.7.11.25]
116065811: mitogen-activated protein kinase kinase kinase 7-like [K04427; EC 2.7.11.25]
map3k4 (116052359): mitogen-activated protein kinase kinase kinase 4 isoform X1 [K04428; EC 2.7.11.25]
map2k7 (116042635): dual specificity mitogen-activated protein kinase kinase 7 isoform X3 [K04431; EC 2.7.12.2]
mapk8b (116048711): mitogen-activated protein kinase 8 isoform X1 [K04440; EC 2.7.11.24]
mapk8a (116053441): mitogen-activated protein kinase 8 isoform X6 [K04440; EC 2.7.11.24]
mapk10 (116063029): mitogen-activated protein kinase 10 isoform X10 [K04440; EC 2.7.11.24]
mapk9 (116064329): mitogen-activated protein kinase 9 [K04440; EC 2.7.11.24]
mapk12a (116038647): mitogen-activated protein kinase 12 [K04441; EC 2.7.11.24]
mapk14a (116040750): mitogen-activated protein kinase 14A isoform X1 [K04441; EC 2.7.11.24]
zgc:171775 (116040793): STKc_p38 domain-containing protein isoform X1 [K04441; EC 2.7.11.24]
mapk13 (116040932): mitogen-activated protein kinase 13 [K04441; EC 2.7.11.24]
mapk11 (116054782): mitogen-activated protein kinase 11 isoform X1 [K04441; EC 2.7.11.24]
116054783: mitogen-activated protein kinase 12-like isoform X1 [K04441; EC 2.7.11.24]
mapk14b (116067450): mitogen-activated protein kinase 14B isoform X1 [K04441; EC 2.7.11.24]
june (116041404): junE proto-oncogene, AP-1 transcription factor subunit [K04448]
116045703: transcription factor AP-1 [K04448]
jun (116058852): transcription factor AP-1 [K04448]
atf2 (116048273): cyclic AMP-dependent transcription factor ATF-2 isoform X1 [K04450]
myd88 (116037895): myeloid differentiation primary response protein MyD88 [K04729]
irak1 (116045451): interleukin-1 receptor-associated kinase 1 isoform X1 [K04730; EC 2.7.11.1]
irak4 (116038435): interleukin-1 receptor-associated kinase 4 isoform X1 [K04733; EC 2.7.11.1]
116041969: NF-kappa-B inhibitor alpha-like [K04734]
nfkbiab (116065706): nuclear factor of kappa light polypeptide gene enhancer in B-cells inhibitor, alpha b isoform X1 [K04734]
ube2d4 (116053923): ubiquitin-conjugating enzyme E2 D4 [K06689; EC 2.3.2.23]
116057347: ubiquitin-conjugating enzyme E2 D2-like isoform X1 [K06689; EC 2.3.2.23]
ikbkb (116054000): inhibitor of nuclear factor kappa-B kinase subunit beta [K07209; EC 2.7.11.10]
rel (116039365): proto-oncogene c-Rel [K09254]
ank2a (116040539): ankyrin-2 [K09255]
ank2b (116049817): ankyrin-2 [K09255]
ube2nb (116060081): ubiquitin-conjugating enzyme E2Nb [K10580; EC 2.3.2.23]
ube2na (116062378): ubiquitin-conjugating enzyme E2Na [K10580; EC 2.3.2.23]
ube2v1 (116034543): ubiquitin-conjugating enzyme E2 variant 1 [K10704]
116043616: ubiquitin-conjugating enzyme E2 variant 1-like isoform X1 [K10704]
ube2v2 (116045996): ubiquitin-conjugating enzyme E2 variant 2 isoform X1 [K10704]
duox (116038809): dual oxidase [K13411; EC 1.6.3.1, 1.11.1.-]
116056492: baculoviral IAP repeat-containing protein 2/3 [K16060]
birc2 (116064779): baculoviral IAP repeat-containing protein 2 [K16060]
faf1 (116055348): FAS-associated factor 1 [K20703]
